Glycolysis in Hydra vulgaris

Class: Carbohydrate degradation. Proteins placed by automatic annotation (unreviewed entries).

Sub-pathway: D-glyceraldehyde 3-phosphate and glycerone phosphate from D-glucose
Step 1 of 4: hexokinase (EC 2.7.1.1); glucokinase (EC 2.7.1.2). Genes: HK1 (T2MH69)
  D-glucose + ATP = D-glucose 6-phosphate + ADP + H(+) [RHEA:17825]
  a D-hexose + ATP = a D-hexose 6-phosphate + ADP + H(+) [RHEA:22740]
  D-fructose + ATP = D-fructose 6-phosphate + ADP + H(+) [RHEA:16125]
Step 2 of 4: glucose-6-phosphate isomerase (EC 5.3.1.9). Genes: GPI (T2MHV3)
  alpha-D-glucose 6-phosphate = beta-D-fructose 6-phosphate [RHEA:11816]
Step 3 of 4: 6-phosphofructokinase (EC 2.7.1.11). Genes: PFKM (T2MGR3)
  beta-D-fructose 6-phosphate + ATP = beta-D-fructose 1,6-bisphosphate + ADP + H(+) [RHEA:16109]
Step 4 of 4: fructose-bisphosphate aldolase (EC 4.1.2.13). Genes: ALDOA (T2MHF6)
  beta-D-fructose 1,6-bisphosphate = D-glyceraldehyde 3-phosphate + dihydroxyacetone phosphate [RHEA:14729]

Sub-pathway: D-glyceraldehyde 3-phosphate from glycerone phosphate
Step 1 of 1: triose-phosphate isomerase (EC 5.3.1.1). Genes: TPI1 (T2MEH2)
  D-glyceraldehyde 3-phosphate = dihydroxyacetone phosphate [RHEA:18585]

Sub-pathway: pyruvate from D-glyceraldehyde 3-phosphate
Step 1 of 5: glyceraldehyde-3-phosphate dehydrogenase (phosphorylating) (EC 1.2.1.12); glyceraldehyde-3-phosphate dehydrogenase (NAD(P)(+)) (phosphorylating) (EC 1.2.1.59). Genes: GAPDH (T2MHW1)
  D-glyceraldehyde 3-phosphate + phosphate + NAD(+) = (2R)-3-phospho-glyceroyl phosphate + NADH + H(+) [RHEA:10300]
Step 2 of 5: phosphoglycerate kinase (EC 2.7.2.3). Genes: PGK1 (T2MH08)
  (2R)-3-phosphoglycerate + ATP = (2R)-3-phospho-glyceroyl phosphate + ADP [RHEA:14801]
Step 5 of 5: pyruvate kinase (EC 2.7.1.40). Genes: PKM2 (T2MGF1)
  pyruvate + ATP = phosphoenolpyruvate + ADP + H(+) [RHEA:18157]

Not placed at a step:
Other members. Genes: ENO1 (T2MHB9)
